XMP biosynthesis via salvage pathway in Pseudomonas silesiensis

Class: Purine metabolism. Proteins placed by automatic annotation (unreviewed entries).

Sub-pathway: XMP from xanthine
Step 1 of 1: xanthine phosphoribosyltransferase (EC 2.4.2.22). Genes: xpt (PMA3_29365, A0A191Z291)
  XMP + diphosphate = xanthine + 5-phospho-alpha-D-ribose 1-diphosphate [RHEA:10800]
